EMBL GEMs Sphingomonas rubra CGMCC 1 9113: Valine, leucine and isoleucine degradation
Organism: Sphingomonas rubra CGMCC 1 9113
3 reactions and 2 genes.
The model file names no subsystems; reactions are grouped by the subsystem or pathway that their identifiers have in BiGG, VMH, KEGG or MetaCyc, so a group may be only a fragment of its pathway.

1. 2 Methylprop 2 enoyl CoA  2 Methylbut 2 enoyl CoA, EC 4.2.1.17
   H2O + Trans-2-Methylbut-2-enoyl-CoA <-> (S)-3-Hydroxy-2-methylbutyryl-CoA  (cytosol)
   Genes: WP_093334196.1

2. 3 hydroxyacyl CoA dehydrogenase  2 Methylacetoacetyl CoA, EC 1.1.1.35
   NAD+ + (S)-3-Hydroxy-2-methylbutyryl-CoA <-> H+ + NADH + 2-Methyl-3-acetoacetyl-CoA  (cytosol)

3. 2-Methylacetyl-CoA thiolase, EC 2.3.1.9
   CoA + 2-Methyl-3-acetoacetyl-CoA -> Acetyl-CoA + Propanoyl-CoA  (cytosol)
   Genes: WP_093333778.1